One subsystem of KBase model GCF_001439585.2, a genome-scale metabolic model of Aneurinibacillus sp. XH2: 9 reactions and 10 genes.
The model file names no subsystems; reactions are grouped by the subsystem or pathway that their identifiers have in BiGG, VMH, KEGG or MetaCyc, so a group may be only a fragment of its pathway.

reaction | equation | compartment | EC | gene rule | PMID
(S)-malate:NAD+ oxidoreductase | NAD + L-Malate <-> NADH + Oxaloacetate + H+ | cytosol | 1.1.1.299, 1.1.1.37 | ACH33_RS14720 | -
acetyl-CoA:oxaloacetate C-acetyltransferase (thioester-hydrolysing) | H2O + Acetyl-CoA + Oxaloacetate -> CoA + H+ + Citrate | cytosol | 2.3.3.1, 2.3.3.16, 2.3.3.3 | ACH33_RS14730 | -
citrate hydro-lyase (cis-aconitate-forming) | Citrate <-> H2O + cis-Aconitate | cytosol | 4.2.1.3, 4.2.1.4 | ACH33_RS02650 and ACH33_RS02870 | -
isocitrate hydro-lyase (cis-aconitate-forming) | Isocitrate <-> H2O + cis-Aconitate | cytosol | 4.2.1.3 | ACH33_RS02650 and ACH33_RS02870 | -
Succinate:CoA ligase (ADP-forming) | ATP + CoA + Succinate <-> ADP + Phosphate + Succinyl-CoA | cytosol | 6.2.1.5 | ACH33_RS07185 and ACH33_RS07180 | -
Isocitrate:NAD+ oxidoreductase (decarboxylating) | NAD + Isocitrate -> NADH + CO2 + 2-Oxoglutarate | cytosol | 1.1.1.286, 1.1.1.41 | ACH33_RS13860 | -
(S)-malate hydro-lyase (fumarate-forming) | L-Malate <-> H2O + Fumarate | cytosol | 4.2.1.2 | ACH33_RS05975 or ACH33_RS00585 | -
Isocitrate:NADP+ oxidoreductase (decarboxylating) | NADP + Isocitrate <-> NADPH + H+ + Oxalosuccinate | cytosol | 1.1.1.42 | ACH33_RS14725 | -
oxalosuccinate carboxy-lyase (2-oxoglutarate-forming) | H+ + Oxalosuccinate -> CO2 + 2-Oxoglutarate | cytosol | 1.1.1.42, 4.1.1.- | ACH33_RS14725 | -

Subsystem: Citrate cycle (TCA cycle)